5-methoxycarbonylmethyl-2-thiouridine-tRNA biosynthesis in Botrytis fragariae

Class: tRNA modification. Proteins placed by automatic annotation (unreviewed entries).

Member: molybdopterin synthase sulfurtransferase (EC 2.8.1.11); molybdopterin-synthase adenylyltransferase (EC 2.7.7.80). Genes: uba4 (Bfra_000097, A0A8H6B2F9)
  [molybdopterin-synthase sulfur-carrier protein]-C-terminal Gly-Gly-AMP + S-sulfanyl-L-cysteinyl-[cysteine desulfurase] + AH2 = [molybdopterin-synthase sulfur-carrier protein]-C-terminal-Gly-aminoethanethioate + L-cysteinyl-[cysteine desulfurase] + A + AMP + 2 H(+) [RHEA:48612]
  [molybdopterin-synthase sulfur-carrier protein]-C-terminal Gly-Gly + ATP + H(+) = [molybdopterin-synthase sulfur-carrier protein]-C-terminal Gly-Gly-AMP + diphosphate [RHEA:43616]
Member: tRNA carboxymethyluridine synthase (EC 2.3.1.311). Genes: Bfra_004968 (A0A8H6ATV4)
  uridine(34) in tRNA + acetyl-CoA + S-adenosyl-L-methionine + H2O = 5-(carboxymethyl)uridine(34) in tRNA + 5'-deoxyadenosine + L-methionine + CoA + 2 H(+) [RHEA:61020]
Other members. Genes: Bfra_011084 (A0A8H6AKG4), Bfra_007905 (A0A8H6APR6), URM1 (Bfra_007899, A0A8H6AQ15), Bfra_005793 (A0A8H6AS08), NCS2 (Bfra_001713, A0A8H6B0V2), NCS6 (Bfra_006877, A0A8H6B5K5), Bfra_007898 (A0A8H6EGJ2), Bfra_001114 (A0A8H6ENJ8)
